Organism: Shewanella halifaxensis HAW-EB4. Proteins placed by automatic annotation (unreviewed entries).

Sub-pathway: (R)-pantoate from 3-methyl-2-oxobutanoate
Step 2 of 2: 2-dehydropantoate 2-reductase (EC 1.1.1.169). Genes: Shal_3200 (B0TR16)
  (R)-pantoate + NADP(+) = 2-dehydropantoate + NADPH + H(+) [RHEA:16233]

Pathway: (R)-pantothenate biosynthesis (cofactor biosynthesis) in Shewanella halifaxensis HAW-EB4.
